Organism: Chenopodium quinoa
Source: MapMan bin assignment (MapMan store resource 546)

Genes assigned to this bin (2):
- aur62000968-ra
- aur62004997-ra

MapMan bin: Photosynthesis > photophosphorylation > photosystem II > assembly > assembly factor (RBD1)
Identifier: 1.1.1.3.14
Parent bin: Photosynthesis > photophosphorylation > photosystem II > assembly
